A KEGG organism pathway
Organism: Acholeplasma brassicae (Prokaryotes > Bacteria > Mycoplasmatota > Acholeplasma)
Derived from the reference map by orthology, which does not show that the pathway is active here.

Reactions
- Ammonia => L-Glutamine. ATP + L-Glutamate + Ammonia <=> ADP + Orthophosphate + L-Glutamine (R00253, EC 6.3.1.2). Catalysed by glutamine synthetase: glnA (BN85301730).
- L-Glutamate <=> Ammonia. L-Glutamate + NADP+ + H2O <=> 2-Oxoglutarate + Ammonia + NADPH + H+ (R00248, EC 1.4.1.4). Catalysed by glutamate dehydrogenase (NADP+): gdhA (BN85301630).
- L-Arginine <=> L-Citrulline. L-Arginine + H2O <=> L-Citrulline + Ammonia (R00552, EC 3.5.3.6). Catalysed by arginine deiminase: arcA (BN85309590).

This pathway is Arginine biosynthesis - Acholeplasma brassicae.
KEGG pathway abra00220
Class: Metabolism > Amino acid metabolism
